Protein glycosylation in Amnibacterium setariae

Class: Protein modification. Proteins placed by automatic annotation (unreviewed entries).

Other members. Genes: D1781_04660 (A0A3A1U1B6)
